Cell cycle organisation > mitosis and meiosis > meiotic recombination > meiotic crossover > class II interference-insensitive crossover pathway > MUS81-dependent pathway > MUS81-EME1 Holliday junction cleavage heterodimer > component MUS81
Populus trichocarpa, MapMan bin assignment (PLAZA 5.0)

Identifier: 13.3.5.5.2.1.1.1
Parent bin: Cell cycle organisation > mitosis and meiosis > meiotic recombination > meiotic crossover > class II interference-insensitive crossover pathway > MUS81-dependent pathway > MUS81-EME1 Holliday junction cleavage heterodimer

Genes assigned to this bin (1):
- LOC7462772 (crossover junction endonuclease MUS81)
